Pathway: Cationic antimicrobial peptide (CAMP) resistance - Pediococcus inopinatus
KEGG pathway pio01503
Organism: Pediococcus inopinatus (Prokaryotes > Bacteria > Bacilli > Pediococcus)
The steps and any description are KEGG's general ones. This genome's genes are matched to them by orthology.
Only part of this genome's gene assignments is listed here.
Class: Human Diseases > Drug resistance: antimicrobial

Cationic antimicrobial peptides (CAMPs) play an important role in host defense against microbial infection and are key components of the innate immune response. These are found among all classes of life ranging from prokaryotes to humans. In addition to the natural peptides, thousands of synthetic variants have been produced. CAMPs weaken the integrity of the bacterial inner and outer membranes and subsequently kill bacterial cells. On the other hand, bacteria have developed a number of mechanisms against CAMPs. These resistance mechanisms include decreased affinity to CAMPs by substitution of anionic cell surface constituents with cationic molecules; biosynthesis and crosslinking of cell envelope components; external trapping mechanisms that bind or neutralize the CAMPs by direct secretion of proteins, or the release of CAMPs binding molecules from the host cell surface; membrane efflux pumps; and production of peptidases.

## Genes
  PI20285_06130: D-alanine--poly(phosphoribitol) ligase [K03367; EC 6.1.1.13]
  PI20285_06125: D-alanyl-lipoteichoic acid biosynthesis protein DltB [K03739]
